One subsystem of AGORA2 Tetragenococcus koreensis NBRC 106072, a genome-scale metabolic model of Tetragenococcus koreensis NBRC 106072, version 2.01: 3 reactions and 4 genes.

1. 2-Oxobutanoate formate lyase, EC 2.3.1.54
   2-Oxobutanoate + CoA → Formate + Propanoyl-CoA  (cytosol)
   Genes: Tetragenococcus_koreensis_NBRC_106072__.RAST.CDS.697 or Tetragenococcus_koreensis_NBRC_106072__.RAST.CDS.1350

2. Phosphate acetyltransferase, EC 2.3.1.8
   phosphate + Propanoyl-CoA → CoA + Propanoyl phosphate  (cytosol)
   Genes: Tetragenococcus_koreensis_NBRC_106072__.RAST.CDS.562

3. Propionate kinase, EC 2.7.2.1
   ADP + Propanoyl phosphate ⇌ ATP + Propionate  (cytosol)
   Genes: Tetragenococcus_koreensis_NBRC_106072__.RAST.CDS.1512

Genes: Tetragenococcus_koreensis_NBRC_106072__.RAST.CDS.697, Tetragenococcus_koreensis_NBRC_106072__.RAST.CDS.1350, Tetragenococcus_koreensis_NBRC_106072__.RAST.CDS.1512, Tetragenococcus_koreensis_NBRC_106072__.RAST.CDS.562

Subsystem: Propanoate metabolism